# Arginine and proline metabolism - Amycolatopsis acidiphila
KEGG pathway aacd00330
Organism: Amycolatopsis acidiphila (Prokaryotes > Bacteria > Actinomycetota > Amycolatopsis)
Derived from the reference map by orthology, which does not show that the pathway is active here.
Class: Metabolism > Amino acid metabolism

Proline metabolism (module M00972, complete in this genome):
(1) L-Ornithine <=> L-Glutamate 5-semialdehyde. L-Ornithine + 2-Oxoglutarate <=> L-Glutamate 5-semialdehyde + L-Glutamate (R00667, EC 2.6.1.13). Catalysed by ornithine--oxo-acid transaminase: rocD (LWP59_28550).
(2) L-Glutamate 5-semialdehyde <=> (S)-1-Pyrroline-5-carboxylate. L-Glutamate 5-semialdehyde <=> (S)-1-Pyrroline-5-carboxylate + H2O (R03314). Non-enzymatic.
(3) (S)-1-Pyrroline-5-carboxylate <=> L-Proline. L-Proline + NAD+ <=> (S)-1-Pyrroline-5-carboxylate + NADH + H+ (R01248, EC 1.5.1.2). Catalysed by pyrroline-5-carboxylate reductase: proC (LWP59_02060). Alternatively: L-Proline + NADP+ <=> (S)-1-Pyrroline-5-carboxylate + NADPH + H+ (R01251, EC 1.5.1.2). Catalysed by pyrroline-5-carboxylate reductase: proC.
(4) L-Proline => (S)-1-Pyrroline-5-carboxylate. L-Proline + Quinone <=> (S)-1-Pyrroline-5-carboxylate + Hydroquinone (R01253, EC 1.5.5.2). Catalysed by proline dehydrogenase: LWP59_02050, LWP59_10330.

Polyamine biosynthesis, arginine => ornithine => putrescine (module M00134, complete in this genome):
(1) L-Arginine => L-Ornithine. L-Arginine + H2O <=> L-Ornithine + Urea (R00551, EC 3.5.3.1). Catalysed by arginase: LWP59_35720. Alternatively: L-Arginine + 2 H2O <=> L-Ornithine + CO2 + 2 Ammonia (R13308, EC 3.5.3.27). Catalysed by arginine dihydrolase: LWP59_02420, LWP59_10720.
(2) L-Ornithine => Putrescine. L-Ornithine <=> Putrescine + CO2 (R00670, EC 4.1.1.17). Catalysed by ornithine decarboxylase: LWP59_29355.

Proline biosynthesis, glutamate => proline (module M00015, complete in this genome):
(1) L-Glutamate => L-Glutamyl 5-phosphate. ATP + L-Glutamate <=> ADP + L-Glutamyl 5-phosphate (R00239, EC 2.7.2.11). Catalysed by glutamate 5-kinase: proB (LWP59_09190).
(2) L-Glutamyl 5-phosphate => L-Glutamate 5-semialdehyde. L-Glutamate 5-semialdehyde + Orthophosphate + NADP+ <=> L-Glutamyl 5-phosphate + NADPH + H+ (R03313, EC 1.2.1.41). Catalysed by glutamate-5-semialdehyde dehydrogenase: LWP59_32255.
(3) L-Glutamate 5-semialdehyde <=> (S)-1-Pyrroline-5-carboxylate. L-Glutamate 5-semialdehyde <=> (S)-1-Pyrroline-5-carboxylate + H2O (R03314). Non-enzymatic.
(4) (S)-1-Pyrroline-5-carboxylate <=> L-Proline. Reaction R01251 (proC), as in step 3 of module M00972.

Polyamine biosynthesis, arginine => agmatine => putrescine => spermidine (module M00133, partly present):
(1) L-Arginine => Agmatine. L-Arginine <=> Agmatine + CO2 (R00566, EC 4.1.1.19). Catalysed by arginine decarboxylase: LWP59_19625.
(2) Agmatine => Putrescine. Reaction R01157. No gene is listed for this step.
(3) New starting compound: S-Adenosyl-L-methionine => S-Adenosylmethioninamine. Reaction R00178. No gene is listed for this step.
(4) S-Adenosylmethioninamine + Putrescine => Spermidine. S-Adenosylmethioninamine + Putrescine <=> 5'-Methylthioadenosine + Spermidine (R01920, EC 2.5.1.16). Catalysed by spermidine synthase: LWP59_29365.

Further reactions:
* N4-Acetylaminobutanal => 4-Acetamidobutanoate. N4-Acetylaminobutanal + NAD+ + H2O <=> 4-Acetamidobutanoate + NADH + H+ (R05050, EC 1.2.1.3). Catalysed by aldehyde dehydrogenase (NAD+): LWP59_03970, LWP59_05860, LWP59_13095, LWP59_13525, LWP59_16635, LWP59_17330, LWP59_19670, LWP59_24075, LWP59_25425, LWP59_25775, LWP59_29845, LWP59_38530.
* L-Glutamate 5-semialdehyde => L-Glutamate. L-Glutamate 5-semialdehyde + NADP+ + H2O <=> L-Glutamate + NADPH + H+ (R13148, EC 1.2.1.88). Catalysed by 1-pyrroline-5-carboxylate dehydrogenase: pruA (LWP59_10325), pruA (LWP59_33185).
* 4-Guanidinobutanamide => 4-Guanidinobutanoate. 4-Guanidinobutanamide + H2O <=> 4-Guanidinobutanoate + Ammonia (R03180, EC 3.5.1.4). Catalysed by amidase: LWP59_07340, LWP59_11420, LWP59_25125, LWP59_26145, LWP59_33715.
* 4-Aminobutyraldehyde => 4-Aminobutanoate. 4-Aminobutyraldehyde + NADP+ + H2O <=> 4-Aminobutanoate + NADPH + H+ (R01986, EC 1.2.1.3). Catalysed by aldehyde dehydrogenase (NAD+): LWP59_03970, LWP59_05860, LWP59_13095, LWP59_13525, LWP59_16635, LWP59_17330, LWP59_19670, LWP59_24075, LWP59_25425, LWP59_25775, LWP59_29845, LWP59_38530.
* 4-Aminobutyraldehyde => 4-Aminobutanoate. 4-Aminobutyraldehyde + NAD+ + H2O <=> 4-Aminobutanoate + NADH + H+ (R02549, EC 1.2.1.3). Catalysed by aldehyde dehydrogenase (NAD+): LWP59_03970, LWP59_05860, LWP59_13095, LWP59_13525, LWP59_16635, LWP59_17330, LWP59_19670, LWP59_24075, LWP59_25425, LWP59_25775, LWP59_29845, LWP59_38530.
* Putrescine => 4-Aminobutyraldehyde. Putrescine + Pyruvate <=> 4-Aminobutyraldehyde + L-Alanine (R08714, EC 2.6.1.113). Catalysed by putrescine---pyruvate transaminase: LWP59_32035.
* Creatinine <=> Creatine. Creatinine + H2O <=> Creatine (R01884, EC 3.5.2.10). Catalysed by creatinine amidohydrolase: LWP59_24940.
* Creatinine => N-Methylhydantoin. Creatinine + H2O <=> N-Methylhydantoin + Ammonia (R02922, EC 3.5.4.21). Catalysed by cytosine/creatinine deaminase: LWP59_20795.
* N-Methylhydantoin <=> N-Carbamoylsarcosine. ATP + N-Methylhydantoin + 2 H2O <=> ADP + Orthophosphate + N-Carbamoylsarcosine (R03187, EC 3.5.2.14). Catalysed by N-methylhydantoinase A: LWP59_05625, LWP59_12280, LWP59_13830, LWP59_15430, LWP59_15490, LWP59_26025; N-methylhydantoinase B: LWP59_05630, LWP59_12285, LWP59_13825, LWP59_15435, LWP59_15495, LWP59_26030.
* L-Glutamate 5-semialdehyde => L-Glutamate. L-Glutamate 5-semialdehyde + NAD+ + H2O <=> L-Glutamate + NADH + H+ (R00245, EC 1.2.1.88). Catalysed by 1-pyrroline-5-carboxylate dehydrogenase: pruA.
* (S)-1-Pyrroline-5-carboxylate => L-Glutamate. (S)-1-Pyrroline-5-carboxylate + NAD+ + 2 H2O <=> L-Glutamate + NADH + H+ (R00707, EC 1.2.1.88). Catalysed by 1-pyrroline-5-carboxylate dehydrogenase: pruA.
* L-1-Pyrroline-3-hydroxy-5-carboxylate => Hydroxyproline. Hydroxyproline + NAD+ <=> L-1-Pyrroline-3-hydroxy-5-carboxylate + NADH + H+ (R03291, EC 1.5.1.2). Catalysed by pyrroline-5-carboxylate reductase: proC.
* L-1-Pyrroline-3-hydroxy-5-carboxylate => Hydroxyproline. Hydroxyproline + NADP+ <=> L-1-Pyrroline-3-hydroxy-5-carboxylate + NADPH + H+ (R03293, EC 1.5.1.2). Catalysed by pyrroline-5-carboxylate reductase: proC.
* L-4-Hydroxyglutamate semialdehyde => L-erythro-4-Hydroxyglutamate. L-erythro-4-Hydroxyglutamate + NADH + H+ <=> L-4-Hydroxyglutamate semialdehyde + NAD+ + H2O (R05051, EC 1.2.1.88). Catalysed by 1-pyrroline-5-carboxylate dehydrogenase: pruA.
* L-erythro-4-Hydroxyglutamate => (4R)-4-Hydroxy-2-oxoglutarate. L-erythro-4-Hydroxyglutamate + 2-Oxoglutarate <=> (4R)-4-Hydroxy-2-oxoglutarate + L-Glutamate (R05052, EC 2.6.1.1). Catalysed by aspartate aminotransferase: LWP59_02930.
* L-1-Pyrroline-3-hydroxy-5-carboxylate => L-erythro-4-Hydroxyglutamate. L-1-Pyrroline-3-hydroxy-5-carboxylate + NAD+ + 2 H2O <=> L-erythro-4-Hydroxyglutamate + NADH + H+ (R04444, EC 1.2.1.88). Catalysed by 1-pyrroline-5-carboxylate dehydrogenase: pruA.
* L-1-Pyrroline-3-hydroxy-5-carboxylate => L-erythro-4-Hydroxyglutamate. L-1-Pyrroline-3-hydroxy-5-carboxylate + NADP+ + 2 H2O <=> L-erythro-4-Hydroxyglutamate + NADPH + H+ (R04445, EC 1.2.1.88). Catalysed by 1-pyrroline-5-carboxylate dehydrogenase: pruA.
* L-Proline <=> D-Proline (R01255, EC 5.1.1.4). Catalysed by proline racemase: LWP59_15415.

Other genes on the map:
* speB (LWP59_28770): agmatinase [K25365; EC 3.5.3.7, 3.5.3.10]

Compounds on the reference map, across all species:
Peptide; S-Adenosyl-L-methionine; Pyruvate; L-Glutamate; Glyoxylate; L-Arginine; L-Ornithine; Urea; Putrescine; L-Proline; Agmatine; Sarcosine; p-Coumaroyl-CoA; Creatine; Spermidine; 4-Aminobutanoate; Feruloyl-CoA; 5-Aminopentanoate; N-Carbamoylputrescine; L-Aspartate 4-semialdehyde; Nitric oxide; 4-Aminobutyraldehyde; Guanidinoacetate; Spermine; D-Proline; Creatinine; Homocarnosine; 1,3-Diaminopropane; 4-Guanidinobutanoate; N-Carbamoylsarcosine; 5-Amino-2-oxopentanoic acid; S-Adenosylmethioninamine; Hydroxyproline; L-Glutamate 5-semialdehyde; N-Acetyl-L-glutamate 5-semialdehyde; Nopaline; Phosphocreatine; N-Methylhydantoin; 4-Guanidinobutanal; N-Acetylputrescine; 4-Acetamidobutanoate; 4-Guanidinobutanamide; Phosphoguanidinoacetate; L-Glutamyl 5-phosphate; N2-Succinyl-L-arginine; Norspermidine; N2-Succinyl-L-ornithine; 1-Pyrroline-2-carboxylate; 5-Guanidino-2-oxopentanoate; (S)-1-Pyrroline-5-carboxylate; Octopine; L-1-Pyrroline-3-hydroxy-5-carboxylate; trans-3-Hydroxy-L-proline; N-Succinyl-L-glutamate; N-Succinyl-L-glutamate 5-semialdehyde; N(omega)-Hydroxyarginine; N4-Acetylaminobutanal; L-4-Hydroxyglutamate semialdehyde; L-Arginine phosphate; (4R)-4-Hydroxy-2-oxoglutarate; L-erythro-4-Hydroxyglutamate; Feruloylputrescine; gamma-L-Glutamylputrescine; gamma-Glutamyl-gamma-aminobutyraldehyde; 4-(L-gamma-Glutamylamino)butanoate; Carboxyspermidine; Carboxynorspermidine; p-Coumaroylputrescine; cis-3-Hydroxy-L-proline; N1-(3-Aminopropyl)agmatine; N1-[(S)-3-amino-3-carboxypropyl]agmatine

Modules complete in this genome:
* Polyamine biosynthesis, arginine => ornithine => putrescine (M00134)
* Proline biosynthesis, glutamate => proline (M00015)
* Proline degradation, proline => glutamate (M00970)
* Proline metabolism (M00972)

Related pathways:
* Citrate cycle (TCA cycle); Arginine biosynthesis; Alanine, aspartate and glutamate metabolism; Glycine, serine and threonine metabolism; Cysteine and methionine metabolism; Lysine degradation; beta-Alanine metabolism; D-Amino acid metabolism; Glutathione metabolism; Glyoxylate and dicarboxylate metabolism; Butanoate metabolism; Pantothenate and CoA biosynthesis
